Protoporphyrin-IX biosynthesis in Pseudomonas brassicae

Class: Porphyrin-containing compound metabolism. Proteins placed by automatic annotation (unreviewed entries).

Sub-pathway: 5-aminolevulinate from L-glutamyl-tRNA(Glu)
Step 1 of 2: glutamyl-tRNA reductase (EC 1.2.1.70). Genes: hemA (G3436_17205, A0A6B3P058)
  (S)-4-amino-5-oxopentanoate + tRNA(Glu) + NADP(+) = L-glutamyl-tRNA(Glu) + NADPH + H(+) [RHEA:12344]
Step 2 of 2: glutamate-1-semialdehyde 2,1-aminomutase (EC 5.4.3.8). Genes: hemL (G3436_06555, A0A6B3NVL6)
  (S)-4-amino-5-oxopentanoate = 5-aminolevulinate [RHEA:14265]

Sub-pathway: coproporphyrinogen-III from 5-aminolevulinate
Step 1 of 4: porphobilinogen synthase (EC 4.2.1.24). Genes: hemB (G3436_05420, A0A6B3NVL5)
  2 5-aminolevulinate = porphobilinogen + 2 H2O + H(+) [RHEA:24064]
Step 2 of 4: hydroxymethylbilane synthase (EC 2.5.1.61). Genes: hemC (G3436_15930, A0A6B3NPJ5)
  4 porphobilinogen + H2O = hydroxymethylbilane + 4 NH4(+) [RHEA:13185]
Step 3 of 4: uroporphyrinogen-III synthase (EC 4.2.1.75). Genes: G3436_15935 (A0A6B3NT24)
  hydroxymethylbilane = uroporphyrinogen III + H2O [RHEA:18965]
Step 4 of 4: uroporphyrinogen decarboxylase (EC 4.1.1.37). Genes: hemE (G3436_19985, A0A6B3P1F9)
  uroporphyrinogen III + 4 H(+) = coproporphyrinogen III + 4 CO2 [RHEA:19865]

Sub-pathway: protoporphyrinogen-IX from coproporphyrinogen-III (O2 route)
Step 1 of 1: coproporphyrinogen oxidase (EC 1.3.3.3). Genes: hemF (G3436_14840, A0A6B3NSL6)
  coproporphyrinogen III + O2 + 2 H(+) = protoporphyrinogen IX + 2 CO2 + 2 H2O [RHEA:18257]

Sub-pathway: protoporphyrin-IX from protoporphyrinogen-IX
Step 1 of 1. Genes: hemJ (G3436_01570, A0A6B3NP66)
  protoporphyrinogen IX + 3 A = protoporphyrin IX + 3 AH2 [RHEA:62000]
